Starch and sucrose metabolism - Mammaliicoccus stepanovicii
KEGG pathway sste00500
Organism: Mammaliicoccus stepanovicii (Prokaryotes > Bacteria > Bacilli > Mammaliicoccus)
The steps and any description are KEGG's general ones. This genome's genes are matched to them by orthology.
Class: Metabolism > Carbohydrate metabolism

Reactions
* D-Glucose 1-phosphate => UDP-glucose. UTP + D-Glucose 1-phosphate <=> Diphosphate + UDP-glucose (R00289, EC 2.7.7.9). Catalysed by UTP--glucose-1-phosphate uridylyltransferase: galU (SAMEA4384403_1796).
* D-Glucose 1-phosphate <=> D-Glucose 6-phosphate (R08639, EC 5.4.2.2). Catalysed by phosphoglucomutase: pgcA (SAMEA4384403_1795).
* D-Glucose => D-Glucose 6-phosphate. ATP + D-Glucose <=> ADP + D-Glucose 6-phosphate (R00299, EC 2.7.1.2). Catalysed by glucokinase: glcA_2 (SAMEA4384403_1224).
* D-Glucose 6-phosphate <=> D-Fructose 6-phosphate (R00771, EC 5.3.1.9). Catalysed by glucose-6-phosphate isomerase: pgi (SAMEA4384403_1898).
* alpha,alpha'-Trehalose 6-phosphate => D-Glucose + D-Glucose 6-phosphate. H2O + alpha,alpha'-Trehalose 6-phosphate <=> D-Glucose + D-Glucose 6-phosphate (R00837, EC 3.2.1.93). Catalysed by trehalose-6-phosphate hydrolase: treC (SAMEA4384403_2410).
* alpha,alpha-Trehalose => alpha,alpha'-Trehalose 6-phosphate. alpha,alpha-Trehalose + Protein N(pi)-phospho-L-histidine <=> alpha,alpha'-Trehalose 6-phosphate + Protein histidine (R02780, EC 2.7.1.201). Catalysed by sugar PTS system EIIA component: crr (SAMEA4384403_1355); trehalose PTS system EIIBC or EIIBCA component: treB (SAMEA4384403_2411).
* Cellobiose => 6-Phospho-beta-D-glucosyl-(1,4)-D-glucose. Protein N(pi)-phospho-L-histidine + Cellobiose <=> Protein histidine + 6-Phospho-beta-D-glucosyl-(1,4)-D-glucose (R11172, EC 2.7.1.205). Catalysed by cellobiose PTS system EIIA component: lacF (SAMEA4384403_0428); cellobiose PTS system EIIB component: licB (SAMEA4384403_0427); cellobiose PTS system EIIC component: gmuC (SAMEA4384403_0425).
* 6-Phospho-beta-D-glucosyl-(1,4)-D-glucose => D-Glucose 6-phosphate + D-Glucose. 6-Phospho-beta-D-glucosyl-(1,4)-D-glucose + H2O <=> D-Glucose + D-Glucose 6-phosphate (R00839, EC 3.2.1.86). Catalysed by 6-phospho-beta-glucosidase: bglH (SAMEA4384403_2230).
* Maltose => D-Glucose. Maltose + H2O <=> 2 D-Glucose (R00028, EC 3.2.1.20). Catalysed by alpha-glucosidase: malA (SAMEA4384403_0581).
* Maltose => Maltose 6'-phosphate. Protein N(pi)-phospho-L-histidine + Maltose <=> Protein histidine + Maltose 6'-phosphate (R04111, EC 2.7.1.208). Catalysed by alpha-glucoside PTS system EIICB component: glcB_3 (SAMEA4384403_2235); sugar PTS system EIIA component: crr; maltose/glucose PTS system EIICB component: ptsG_2 (SAMEA4384403_2291).
* Sucrose => D-Glucose + D-Fructose. Sucrose + H2O <=> D-Fructose + D-Glucose (R00801, EC 3.2.1.20, 3.2.1.26). Catalysed by alpha-glucosidase: malA; beta-fructofuranosidase: scrB (SAMEA4384403_0716).
* D-Fructose => D-Fructose 6-phosphate. ATP + D-Fructose <=> ADP + D-Fructose 6-phosphate (R00760, EC 2.7.1.4). Catalysed by fructokinase: glcA_1 (SAMEA4384403_0431).
* Sucrose => Sucrose 6-phosphate. Sucrose + Protein N(pi)-phospho-L-histidine <=> Sucrose 6-phosphate + Protein histidine (R00811, EC 2.7.1.211). Catalysed by sucrose PTS system EIIBCA or EIIBC component: SAMEA4384403_0301.
* Sucrose 6-phosphate => D-Fructose + D-Glucose 6-phosphate. Sucrose 6-phosphate + H2O <=> D-Fructose + D-Glucose 6-phosphate (R03921, EC 3.2.1.26). Catalysed by beta-fructofuranosidase: scrB.
